Lanosterol biosynthesis in Saprolegnia parasitica CBS 223.65

Class: Terpene metabolism. Proteins placed by automatic annotation (unreviewed entries).

Sub-pathway: lanosterol from farnesyl diphosphate
Step 1 of 3: squalene synthase (EC 2.5.1.21). Genes: SPRG_06233 (A0A067CGC3)
  2 (2E,6E)-farnesyl diphosphate + NADPH + H(+) = squalene + 2 diphosphate + NADP(+) [RHEA:32295]
  2 (2E,6E)-farnesyl diphosphate + NADH + H(+) = squalene + 2 diphosphate + NAD(+) [RHEA:32299]
